EMBL GEMs Sulfitobacter pseudonitzschiae SMR1: Arginine and proline metabolism
Organism: Sulfitobacter pseudonitzschiae SMR1
38 reactions and 41 genes.
The model file names no subsystems; reactions are grouped by the subsystem or pathway that their identifiers have in BiGG, VMH, KEGG or MetaCyc, so a group may be only a fragment of its pathway.

- N2-Acetyl-L-ornithine + H2O -> Acetate + Ornithine in the cytosol. Acetylornithine deacetylase (EC 3.5.1.16), encoded by WP_089421794.1.
- Carbamoyl phosphate + Ornithine <-> L-Citrulline + H+ + Phosphate in the cytosol. Ornithine carbamoyltransferase (EC 2.1.3.3), encoded by WP_089419377.1.
- L-Aspartate + ATP + L-Citrulline -> AMP + N(omega)-(L-Arginino)succinate + H+ + Diphosphate in the cytosol. Argininosuccinate synthase (EC 6.3.4.5), encoded by WP_089421709.1.
- N(omega)-(L-Arginino)succinate <-> L-Arginine + Fumarate in the cytosol. Argininosuccinate lyase (EC 4.3.2.1), encoded by WP_089419300.1.
- L-Arginine + Pyruvate <-> L-Alanine + 2-Oxoarginine in the cytosol. L Arginine pyruvate transaminase (EC 2.6.1.84), encoded by WP_089420456.1.
- H+ + 2-Oxoarginine -> CO2 + 4-Guanidinobutanal in the cytosol. Oxoarginine decarboxylase (EC 4.1.1.75), encoded by WP_089419696.1.
- H2O + NAD+ + 4-Guanidinobutanal -> 2 H+ + NADH + 4 Guanidinobutanoate in the cytosol. 4 Guanidinobutanoate (EC 1.2.1.54), encoded by WP_089423072.1.
- H2O + 4 Guanidinobutanoate -> 4-Aminobutanoate + Urea in the cytosol. 4-Guanidinobutanoate amidinohydrolase (EC 3.5.3.7), encoded by WP_089420084.1.
- 4-Aminobutanoate + 2-Oxoglutarate -> L-Glutamate + Succinic semialdehyde in the cytosol. 4-aminobutyrate transaminase (EC 2.6.1.19), encoded by WP_067263955.1 or WP_089419998.1 or WP_089422657.1.
- Acetyl-CoA + L-Glutamate -> N-Acetyl-L-glutamate + CoA + H+ in the cytosol. N-acetylglutamate synthase (EC 2.3.1.1), encoded by WP_089421654.1.
- N-Acetyl-L-glutamate + ATP -> N-Acetyl-L-glutamyl 5-phosphate + ADP in the cytosol. Acetylglutamate kinase (EC 2.7.2.8), encoded by WP_089421155.1.
- N-Acetyl-L-glutamate 5-semialdehyde + NADP+ + Phosphate <-> N-Acetyl-L-glutamyl 5-phosphate + H+ + NADPH in the cytosol. N-acetyl-g-glutamyl-phosphate reductase (EC 1.2.1.38), no gene assigned.
- N2-Acetyl-L-ornithine + 2-Oxoglutarate <-> N-Acetyl-L-glutamate 5-semialdehyde + L-Glutamate in the cytosol. Acetylornithine transaminase (EC 2.6.1.11), encoded by WP_089419376.1.
- N-Acetyl-L-glutamate 5-semialdehyde + H2O -> Acetate + L-Glutamate 5-semialdehyde in the cytosol. N-acetylornithine deacetylase, encoded by WP_089421794.1.
- L-Glutamate 5-semialdehyde -> 1-Pyrroline-5-carboxylate + H+ + H2O in the cytosol. L-glutamate 5-semialdehyde dehydratase (spontaneous), spontaneous (no gene).
- 1-Pyrroline-5-carboxylate + 2 H2O + NAD+ -> L-Glutamate + H+ + NADH in the cytosol. 1-pyrroline-5-carboxylate dehydrogenase (EC 1.5.1.12), encoded by WP_089422273.1.
- ATP + L-Glutamate -> ADP + L-Glutamate 5-phosphate in the cytosol. Glutamate 5-kinase (EC 2.7.2.11), encoded by WP_089419975.1 or WP_089420238.1.
- L-Glutamate 5-phosphate + H+ + NADPH -> L-Glutamate 5-semialdehyde + NADP+ + Phosphate in the cytosol. Glutamate-5-semialdehyde dehydrogenase (EC 1.2.1.41), encoded by WP_089419977.1 or WP_089420239.1.
- L-Glutamate 5-phosphate + H+ + NADH -> L-Glutamate 5-semialdehyde + NAD+ + Phosphate in the cytosol. Glutamate 5 semialdehyde dehydrogenase (EC 1.2.1.41), encoded by WP_089419977.1.
- 1-Pyrroline-5-carboxylate + 2 H+ + NADPH -> NADP+ + L-Proline in the cytosol. Pyrroline-5-carboxylate reductase (EC 1.5.1.2), encoded by WP_089421903.1 or WP_089423485.1.
- FAD + L-Proline -> 1-Pyrroline-5-carboxylate + FADH2 + H+ in the cytosol. Proline dehydrogenase (EC 1.5.99.8), encoded by WP_089422273.1.
- 1-Pyrroline-5-carboxylate + 2 H+ + NADH -> NAD+ + L-Proline in the cytosol. Pyrroline-5-carboxylate reductase(nadh) (EC 1.5.99.8), encoded by WP_089420991.1.
- H+ + NADH + Succinic semialdehyde <-> Gamma-hydroxybutyrate + NAD+ in the cytosol. Gamma-hydroxybutyrate dehydrogenase (NADH) (EC 1.1.1.61), encoded by WP_089420128.1.
- H2O + NAD+ + Succinic semialdehyde -> 2 H+ + NADH + Succinate in the cytosol. Succinate-semialdehyde dehydrogenase (NAD) (EC 1.2.1.24), encoded by WP_089419005.1 or WP_089420918.1 or WP_089423600.1.
- H2O + NADP+ + Succinic semialdehyde -> 2 H+ + NADPH + Succinate in the cytosol. Succinate-semialdehyde dehydrogenase (NADP) (EC 1.2.1.79), encoded by WP_089419005.1 or WP_089420918.1 or WP_089421463.1 or WP_089421919.1 or WP_089423335.1 or WP_089423600.1.
- L-Arginine + Succinyl-CoA -> CoA + H+ + N2-Succinyl-L-arginine in the cytosol. Arginine succinyltransferase (EC 2.3.1.109), no gene assigned.
- 2 H+ + 2 H2O + N2-Succinyl-L-arginine -> CO2 + 2 Ammonium + N2-Succinyl-L-ornithine in the cytosol. Succinylarginine dihydrolase (EC 3.5.3.23), encoded by WP_089419376.1.
- 2-Oxoglutarate + N2-Succinyl-L-ornithine -> L-Glutamate + N2-Succinyl-L-glutamate 5-semialdehyde in the cytosol. Succinylornithine transaminase (EC 2.6.1.81), encoded by WP_089419376.1.
- H2O + NAD+ + N2-Succinyl-L-glutamate 5-semialdehyde -> 2 H+ + NADH + N2-Succinyl-L-glutamate in the cytosol. Succinylglutamic semialdehyde dehydrogenase (EC 1.2.1.71), no gene assigned.
- H2O + N2-Succinyl-L-glutamate -> L-Glutamate + Succinate in the cytosol. Succinylglutamate desuccinylase (EC 3.5.1.96), no gene assigned.
- Ornithine -> Ammonium + L-Proline in the cytosol. Ornithine cyclodeaminase (EC 4.3.1.12), encoded by WP_089420444.1 or WP_089422623.1.
- H+ + Ornithine -> CO2 + Putrescine in the cytosol. Ornithine Decarboxylase (EC 4.1.1.17), encoded by WP_089421340.1.
- 2-Oxoglutarate + Putrescine -> 4-Aminobutanal + L-Glutamate in the cytosol. Putrescine Transaminase (EC 2.6.1.82), no gene assigned.
- 4-Aminobutanal + H2O + NAD+ -> 4-Aminobutanoate + 2 H+ + NADH in the cytosol. Aminobutyraldehyde dehydrogenase (EC 1.2.1.3), encoded by WP_089420115.1 or WP_089421439.1 or WP_089423381.1.
- 2-Oxoglutarate + Ornithine -> L-Glutamate + L-Glutamate 5-semialdehyde in the cytosol. Ornithine transaminase (EC 2.6.1.13), encoded by WP_089419376.1.
- Agmatine + H2O -> Putrescine + Urea in the cytosol. Agmatinase (EC 3.5.3.11), encoded by WP_089420311.1.
- H2O + L-Prolinylglycine -> Glycine + L-Proline in the cytosol. Aminopeptidase (pro-gly), encoded by WP_089420094.1 or WP_089420584.1 or WP_089421857.1.
- 2 ATP + L-Glutamine + H2O + Bicarbonate -> 2 ADP + Carbamoyl phosphate + L-Glutamate + 2 H+ + Phosphate in the cytosol. Carbamoyl-phosphate synthase (glutamine-hydrolysing) (EC 6.3.5.5), encoded by WP_089419712.1 or WP_089420981.1 or (WP_089419712.1 and WP_089420981.1).

Genes: WP_067263955.1, WP_089419998.1, WP_089422657.1, WP_089420115.1, WP_089421439.1, WP_089423381.1, WP_089421155.1, WP_089421654.1, WP_089421794.1, WP_089419376.1, WP_089420311.1, WP_089420094.1, WP_089420584.1, WP_089421857.1, WP_089419300.1, WP_089421709.1, WP_089420456.1, WP_089419712.1, WP_089420981.1, WP_089419977.1, WP_089420239.1, WP_089423072.1, WP_089420128.1, WP_089419975.1, WP_089420238.1, WP_089420084.1, WP_089419696.1, WP_089419377.1, WP_089420444.1, WP_089422623.1, WP_089421340.1, WP_089422273.1, WP_089421903.1, WP_089423485.1, WP_089420991.1, WP_089419005.1, WP_089420918.1, WP_089423600.1, WP_089421463.1, WP_089421919.1, WP_089423335.1